Pathway: Glycolysis / Gluconeogenesis - Tsuneonella flava
KEGG pathway tfv00010
Organism: Tsuneonella flava (Prokaryotes > Bacteria > Alphaproteobacteria > Tsuneonella)
Derived from the reference map by orthology, which does not show that the pathway is active here.
Class: Metabolism > Carbohydrate metabolism

Gluconeogenesis, oxaloacetate => fructose-6P (module M00003, complete in this genome):
(1) Oxaloacetate => Phosphoenolpyruvate. ATP + Oxaloacetate <=> ADP + Phosphoenolpyruvate + CO2 (R00341, EC 4.1.1.49). Catalysed by phosphoenolpyruvate carboxykinase (ATP): IDJ81_09010.
(2) Phosphoenolpyruvate <=> 2-Phospho-D-glycerate. 2-Phospho-D-glycerate <=> Phosphoenolpyruvate + H2O (R00658, EC 4.2.1.11). Catalysed by enolase 1/2/3: eno (IDJ81_10795).
(3) 2-Phospho-D-glycerate <=> 3-Phospho-D-glycerate (R01518, EC 5.4.2.11). Catalysed by 2,3-bisphosphoglycerate-dependent phosphoglycerate mutase: gpmA (IDJ81_03825).
(4) 3-Phospho-D-glycerate <=> 3-Phospho-D-glyceroyl phosphate. ATP + 3-Phospho-D-glycerate <=> ADP + 3-Phospho-D-glyceroyl phosphate (R01512, EC 2.7.2.3). Catalysed by phosphoglycerate kinase: IDJ81_10520.
(5) 3-Phospho-D-glyceroyl phosphate <=> D-Glyceraldehyde 3-phosphate. D-Glyceraldehyde 3-phosphate + Orthophosphate + NAD+ <=> 3-Phospho-D-glyceroyl phosphate + NADH + H+ (R01061, EC 1.2.1.12). Catalysed by glyceraldehyde 3-phosphate dehydrogenase (phosphorylating): gap (IDJ81_10515).
(6) D-Glyceraldehyde 3-phosphate <=> Glycerone phosphate (R01015, EC 5.3.1.1). Catalysed by triosephosphate isomerase (TIM): IDJ81_11160.
(7) Glycerone phosphate + D-Glyceraldehyde 3-phosphate <=> D-Fructose 1,6-bisphosphate. D-Fructose 1,6-bisphosphate <=> Glycerone phosphate + D-Glyceraldehyde 3-phosphate (R01068, EC 4.1.2.13). Catalysed by fructose-bisphosphate aldolase, class I: IDJ81_10530.
(8) D-Fructose 1,6-bisphosphate => D-Fructose 6-phosphate. D-Fructose 1,6-bisphosphate + H2O <=> D-Fructose 6-phosphate + Orthophosphate (R00762, EC 3.1.3.11). Catalysed by fructose-1,6-bisphosphatase II / sedoheptulose-1,7-bisphosphatase: glpX (IDJ81_04005).

Pyruvate oxidation, pyruvate => acetyl-CoA (module M00307, complete in this genome):
(1) Pyruvate + Thiamin diphosphate => 2-(alpha-Hydroxyethyl)thiamine diphosphate. Pyruvate + Thiamin diphosphate <=> 2-(alpha-Hydroxyethyl)thiamine diphosphate + CO2 (R00014, EC 1.2.4.1). Catalysed by pyruvate dehydrogenase E1 component subunit alpha: pdhA (IDJ81_10620); pyruvate dehydrogenase E1 component subunit beta: IDJ81_10625.
(2) 2-(alpha-Hydroxyethyl)thiamine diphosphate + Enzyme N6-(lipoyl)lysine <=> [Dihydrolipoyllysine-residue acetyltransferase] S-acetyldihydrolipoyllysine + Thiamin diphosphate (R03270, EC 1.2.4.1). Catalysed by pyruvate dehydrogenase E1 component subunit alpha: pdhA; pyruvate dehydrogenase E1 component subunit beta: IDJ81_10625.
(3) [Dihydrolipoyllysine-residue acetyltransferase] S-acetyldihydrolipoyllysine <=> Acetyl-CoA + Enzyme N6-(dihydrolipoyl)lysine. Acetyl-CoA + Enzyme N6-(dihydrolipoyl)lysine <=> CoA + [Dihydrolipoyllysine-residue acetyltransferase] S-acetyldihydrolipoyllysine (R02569, EC 2.3.1.12). Catalysed by pyruvate dehydrogenase E2 component (dihydrolipoyllysine-residue acetyltransferase): IDJ81_06795, IDJ81_11995.
* Alternative to steps 1-3: Pyruvate => Acetyl-CoA. Pyruvate + CoA + NAD+ <=> Acetyl-CoA + CO2 + NADH + H+ (R00209, EC 1.2.1.104). Catalysed by pyruvate dehydrogenase E1 component subunit alpha: pdhA; pyruvate dehydrogenase E1 component subunit beta: IDJ81_10625; dihydrolipoyl dehydrogenase: lpdA (IDJ81_11980), lpdA (IDJ81_13150); pyruvate dehydrogenase E2 component (dihydrolipoyllysine-residue acetyltransferase): IDJ81_06795, IDJ81_11995. Alternatively: 2 Reduced ferredoxin + Acetyl-CoA + CO2 + 2 H+ <=> 2 Oxidized ferredoxin + Pyruvate + CoA (R01196, EC 1.2.7.11). Catalysed by 2-oxoglutarate/2-oxoacid ferredoxin oxidoreductase subunit alpha: IDJ81_12285; 2-oxoglutarate/2-oxoacid ferredoxin oxidoreductase subunit beta: IDJ81_12280.
(4) Enzyme N6-(dihydrolipoyl)lysine <=> Enzyme N6-(lipoyl)lysine. Enzyme N6-(dihydrolipoyl)lysine + NAD+ <=> Enzyme N6-(lipoyl)lysine + NADH + H+ (R07618, EC 1.8.1.4). Catalysed by dihydrolipoyl dehydrogenase: lpdA.

Glycolysis (Embden-Meyerhof pathway), glucose => pyruvate (module M00001, partly present):
(1) alpha-D-Glucose => alpha-D-Glucose 6-phosphate. ATP + alpha-D-Glucose <=> ADP + alpha-D-Glucose 6-phosphate (R01786, EC 2.7.1.2). Catalysed by glucokinase: glk (IDJ81_14265).
(2) alpha-D-Glucose 6-phosphate <=> D-Fructose 6-phosphate (R13199, EC 5.3.1.9). Catalysed by glucose-6-phosphate isomerase: pgi (IDJ81_12645).
(3) D-Fructose 6-phosphate => D-Fructose 1,6-bisphosphate. Reaction R00756 or R05805. No gene is listed for this step.
(4) D-Fructose 1,6-bisphosphate <=> Glycerone phosphate + D-Glyceraldehyde 3-phosphate. Reaction R01068 (IDJ81_10530), as in step 7 of module M00003.
(5) Glycerone phosphate <=> D-Glyceraldehyde 3-phosphate. Reaction R01015 (IDJ81_11160), as in step 6 of module M00003.
(6) D-Glyceraldehyde 3-phosphate <=> 3-Phospho-D-glyceroyl phosphate. Reaction R01061 (gap), as in step 5 of module M00003.
(7) 3-Phospho-D-glyceroyl phosphate <=> 3-Phospho-D-glycerate. Reaction R01512 (IDJ81_10520), as in step 4 of module M00003.
(8) 3-Phospho-D-glycerate <=> 2-Phospho-D-glycerate. Reaction R01518 (gpmA), as in step 3 of module M00003.
(9) 2-Phospho-D-glycerate <=> Phosphoenolpyruvate. Reaction R00658 (eno), as in step 2 of module M00003.
(10) Phosphoenolpyruvate => Pyruvate. ATP + Pyruvate <=> ADP + Phosphoenolpyruvate (R00200, EC 2.7.1.40). Catalysed by pyruvate kinase: pyk (IDJ81_06505).

Further reactions:
* beta-D-Glucose => beta-D-Glucose 6-phosphate. ATP + beta-D-Glucose <=> ADP + beta-D-Glucose 6-phosphate (R01600, EC 2.7.1.2). Catalysed by glucokinase: glk.
* alpha-D-Glucose 6-phosphate <=> beta-D-Glucose 6-phosphate (R02739, EC 5.3.1.9). Catalysed by glucose-6-phosphate isomerase: pgi.
* alpha-D-Glucose 6-phosphate <=> beta-D-Fructose 6-phosphate (R02740, EC 5.3.1.9). Catalysed by glucose-6-phosphate isomerase: pgi.
* Pyruvate <=> Phosphoenolpyruvate. ATP + Pyruvate + Orthophosphate <=> AMP + Phosphoenolpyruvate + Diphosphate (R00206, EC 2.7.9.1). Catalysed by pyruvate, orthophosphate dikinase: IDJ81_11595.
* Acetate => Acetyl-CoA. ATP + Acetate + CoA <=> AMP + Diphosphate + Acetyl-CoA (R00235, EC 6.2.1.1). Catalysed by acetyl-CoA synthetase: acs (IDJ81_03565).
* Acetaldehyde <=> Acetate. Acetaldehyde + NADP+ + H2O <=> Acetate + NADPH + H+ (R00711, EC 1.2.1.-). Catalysed by aldehyde dehydrogenase: IDJ81_05225.
* Ethanol <=> Acetaldehyde. Ethanol + NAD+ <=> Acetaldehyde + NADH + H+ (R00754, EC 1.1.1.1). Catalysed by S-(hydroxymethyl)glutathione dehydrogenase / alcohol dehydrogenase: IDJ81_01315, IDJ81_09565; alcohol dehydrogenase, propanol-preferring: adhP (IDJ81_05220).

Modules complete in this genome:
* Glycolysis, core module involving three-carbon compounds (M00002)
* Gluconeogenesis, oxaloacetate => fructose-6P (M00003)
* Pyruvate oxidation, pyruvate => acetyl-CoA (M00307)
